Thiamine metabolism - Gloeobacter kilaueensis
KEGG pathway glj00730
Organism: Gloeobacter kilaueensis (Prokaryotes > Bacteria > Cyanobacteriota > Gloeobacter)
The steps and any description are KEGG's general ones. This genome's genes are matched to them by orthology.
Class: Metabolism > Metabolism of cofactors and vitamins

Thiamine biosynthesis, prokaryotes, AIR (+ DXP/glycine) => TMP/TPP (module M00895, partly present):
Step 1: Sulfur-carrier protein => Adenylyl-[sulfur-carrier protein]. Reaction R07459. No gene is listed for this step.
Step 2: Adenylyl-[sulfur-carrier protein] => Thiocarboxy-[sulfur-carrier protein]. Reaction R07461. No gene is listed for this step.
Step 3: New starting compound: Glycine => Iminoglycine. Glycine + Oxygen <=> Iminoglycine + Hydrogen peroxide (R07463, EC 1.4.3.19). Catalysed by glycine oxidase: thiO (GKIL_0930).
Step 4: 1-Deoxy-D-xylulose 5-phosphate + Iminoglycine + Thiocarboxy-[sulfur-carrier protein] => 2-[(2R,5Z)-2-Carboxy-4-methylthiazol-5(2H)-ylidene]ethyl phosphate. 1-Deoxy-D-xylulose 5-phosphate + Iminoglycine + Thiocarboxy-[sulfur-carrier protein] <=> 2-[(2R,5Z)-2-Carboxy-4-methylthiazol-5(2H)-ylidene]ethyl phosphate + Sulfur-carrier protein + 2 H2O (R10247, EC 2.8.1.10). Catalysed by thiazole synthase: thiG (GKIL_1507).
Step 5: 2-[(2R,5Z)-2-Carboxy-4-methylthiazol-5(2H)-ylidene]ethyl phosphate => 2-(2-Carboxy-4-methylthiazol-5-yl)ethyl phosphate. Reaction R09977. No gene is listed for this step.
Step 6: New starting compound: Aminoimidazole ribotide => 4-Amino-2-methyl-5-(phosphooxymethyl)pyrimidine. Aminoimidazole ribotide + S-Adenosyl-L-methionine <=> 4-Amino-2-methyl-5-(phosphooxymethyl)pyrimidine + 5'-Deoxyadenosine + L-Methionine + Formate + CO (R03472, EC 4.1.99.17). Catalysed by phosphomethylpyrimidine synthase: thiC (GKIL_1241).
Step 7: 4-Amino-2-methyl-5-(phosphooxymethyl)pyrimidine => 4-Amino-5-hydroxymethyl-2-methylpyrimidine diphosphate. ATP + 4-Amino-2-methyl-5-(phosphooxymethyl)pyrimidine <=> ADP + 4-Amino-5-hydroxymethyl-2-methylpyrimidine diphosphate (R04509, EC 2.7.4.7). Catalysed by hydroxymethylpyrimidine/phosphomethylpyrimidine kinase: thiD (GKIL_0124).
Step 8: 4-Amino-5-hydroxymethyl-2-methylpyrimidine diphosphate + 2-(2-Carboxy-4-methylthiazol-5-yl)ethyl phosphate => Thiamin monophosphate. 4-Amino-5-hydroxymethyl-2-methylpyrimidine diphosphate + 2-(2-Carboxy-4-methylthiazol-5-yl)ethyl phosphate <=> Thiamin monophosphate + Diphosphate + CO2 (R10712, EC 2.5.1.3). Catalysed by thiamine-phosphate pyrophosphorylase: thiE (GKIL_2465).
Step 9: Thiamin monophosphate => Thiamin diphosphate. ATP + Thiamin monophosphate <=> ADP + Thiamin diphosphate (R00617, EC 2.7.4.16). Catalysed by thiamine-monophosphate kinase: thiL (GKIL_1861).

Thiamine salvage pathway, HMP/HET => TMP (module M00899, partly present):
Step 1: 5-(2-Hydroxyethyl)-4-methylthiazole => 4-Methyl-5-(2-phosphooxyethyl)thiazole. Reaction R04448. No gene is listed for this step.
Step 2: New starting compound: 4-Amino-5-hydroxymethyl-2-methylpyrimidine => 4-Amino-2-methyl-5-(phosphooxymethyl)pyrimidine. ATP + 4-Amino-5-hydroxymethyl-2-methylpyrimidine <=> ADP + 4-Amino-2-methyl-5-(phosphooxymethyl)pyrimidine (R03471, EC 2.7.1.49). Catalysed by hydroxymethylpyrimidine/phosphomethylpyrimidine kinase: thiD.
Step 3: 4-Amino-2-methyl-5-(phosphooxymethyl)pyrimidine => 4-Amino-5-hydroxymethyl-2-methylpyrimidine diphosphate. Reaction R04509 (thiD), as in step 7 of module M00895.
Step 4: 4-Amino-5-hydroxymethyl-2-methylpyrimidine diphosphate + 4-Methyl-5-(2-phosphooxyethyl)thiazole => Thiamin monophosphate. 4-Amino-5-hydroxymethyl-2-methylpyrimidine diphosphate + 4-Methyl-5-(2-phosphooxyethyl)thiazole <=> Diphosphate + Thiamin monophosphate (R03223, EC 2.5.1.3). Catalysed by thiamine-phosphate pyrophosphorylase: thiE.

Further reactions:
- Thiamin monophosphate => Thiamine. Thiamin monophosphate + H2O <=> Thiamine + Orthophosphate (R02135, EC 3.1.3.1, 3.1.3.100). Catalysed by alkaline phosphatase: phoA (GKIL_0248); ribosome biogenesis GTPase / thiamine phosphate phosphatase: rsgA (GKIL_0954).
- Thiamin diphosphate => Thiamin monophosphate. Thiamin diphosphate + H2O <=> Thiamin monophosphate + Orthophosphate (R00615, EC 3.6.1.-). Catalysed by ribosome biogenesis GTPase / thiamine phosphate phosphatase: rsgA.
- Thiamin diphosphate => Thiamin triphosphate. Thiamin diphosphate + ADP <=> Thiamin triphosphate + AMP (R11319, EC 2.7.4.3). Catalysed by adenylate kinase: adk (GKIL_2698).
- D-Glyceraldehyde 3-phosphate + Pyruvate => 1-Deoxy-D-xylulose 5-phosphate. Pyruvate + D-Glyceraldehyde 3-phosphate <=> 1-Deoxy-D-xylulose 5-phosphate + CO2 (R05636, EC 2.2.1.7). Catalysed by 1-deoxy-D-xylulose-5-phosphate synthase: dxs (GKIL_2504).
- [Enzyme]-cysteine + L-Cysteine => [Enzyme]-S-sulfanylcysteine. [Enzyme]-cysteine + L-Cysteine <=> [Enzyme]-S-sulfanylcysteine + L-Alanine (R07460, EC 2.8.1.7). Catalysed by cysteine desulfurase: iscS (GKIL_3448).
